Pathway: Two-component system - Paraclostridium bifermentans
KEGG pathway pbif02020
Organism: Paraclostridium bifermentans (Prokaryotes > Bacteria > Clostridia > Paraclostridium)
Genes are placed on KEGG's reference pathway by orthology. The organism may not use every step.
Only part of this genome's gene assignments is listed here.
Class: Environmental Information Processing > Signal transduction

Two-component signal transduction systems enable bacteria to sense, respond, and adapt to changes in their environment or in their intracellular state. Each two-component system consists of a sensor protein-histidine kinase (HK) and a response regulator (RR). In the prototypical two-component pathway, the sensor HK phosphorylates its own conserved His residue in response to a signal(s) in the environment. Subsequently, the phosphoryl group of HK is transferred onto a specific Asp residue on the RR. The activated RR can then effect changes in cellular physiology, often by regulating gene expression. Two-component pathways thus often enable cells to sense and respond to stimuli by inducing changes in transcription.

## Interactions and regulation (reference wiring, genes placed by orthology)
- Orthophosphate is linked to KXZ80_13065 [phoR] (relation type not given).
- Potassium cation activates KXZ80_05060 [kdpD].
- The complex of KXZ80_11225 [cheA] + KXZ80_04655 [mcp] activates KXZ80_11220 [cheB] and KXZ80_02340 [cheV] by phosphorylation.
- KXZ80_11220 [cheB] inhibits KXZ80_04655 [mcp] by demethylation.
- KXZ80_11200 [cheR] activates KXZ80_04655 [mcp] by methylation.
- Pyruvate activates KXZ80_04215 [pyrS].

## Genes
- KXZ80_02735: NAD-dependent malic enzyme [K00027; EC 1.1.1.38]
- KXZ80_11200: protein-glutamate O-methyltransferase CheR [K00575; EC 2.1.1.80]
- glsA (KXZ80_08235): glutaminase A [K01425; EC 3.5.1.2]
- glsA (KXZ80_14155): glutaminase A [K01425; EC 3.5.1.2]
- kdpA (KXZ80_05045): potassium-transporting ATPase potassium-binding subunit [K01546]
- kdpB (KXZ80_05050): potassium-transporting ATPase subunit KdpB [K01547; EC 7.2.2.6]
- kdpC (KXZ80_05055): potassium-transporting ATPase KdpC subunit [K01548]
- wecB (KXZ80_02830): UDP-N-acetylglucosamine 2-epimerase (non-hydrolyzing) [K01791; EC 5.1.3.14]
- wecB (KXZ80_09590): UDP-N-acetylglucosamine 2-epimerase (non-hydrolyzing) [K01791; EC 5.1.3.14]
- wecB (KXZ80_13445): UDP-N-acetylglucosamine 2-epimerase (non-hydrolyzing) [K01791; EC 5.1.3.14]
- KXZ80_11565: glutamine synthetase [K01915; EC 6.3.1.2]
- KXZ80_03710: phosphate ABC transporter substrate-binding protein [K02040]
- KXZ80_17170: CpaF/VirB11 family protein [K02283; EC 7.4.2.8]
- dnaA (KXZ80_00005): chromosomal replication initiator protein [K02313]
- flgM (KXZ80_11935): negative regulator of flagellin synthesis FlgM [K02398]
- KXZ80_11890: flagellin [K02406]
- KXZ80_09550: MotA/TolQ/ExbB proton channel family protein [K02556]
- rpoN (KXZ80_01835): RNA polymerase sigma-54 factor [K03092]
- KXZ80_04165: D-alanine--poly(phosphoribitol) ligase [K03367; EC 6.1.1.13]
- KXZ80_04655: HAMP domain-containing protein [K03406]
- KXZ80_11225: chemotaxis protein CheA [K03407; EC 2.7.13.3]
- KXZ80_11220: chemotaxis response regulator protein-glutamate methylesterase [K03412; EC 3.1.1.61, 3.5.1.44]
- KXZ80_02340: chemotaxis protein [K03415]
- csrA (KXZ80_11910): carbon storage regulator [K03563]
- dltB (KXZ80_04170): membrane protein involved in D-alanine export [K03739]
- dltD (KXZ80_04160): D-alanine transfer protein [K03740]
- KXZ80_00930: M15 family metallopeptidase [K07260; EC 3.4.17.14]
- KXZ80_17415: M15 family metallopeptidase [K07260; EC 3.4.17.14]
- KXZ80_13065: GHKL domain-containing protein [K07636; EC 2.7.13.3]
- KXZ80_05060: sensor histidine kinase KdpD [K07646; EC 2.7.13.3]
- spo0A (KXZ80_12630): two-component system, response regulator, stage 0 sporulation protein A [K07699]
- KXZ80_15560: GHKL domain-containing protein [K07706; EC 2.7.13.3]
- KXZ80_03535: histidine kinase [K07718; EC 2.7.13.3]
- KXZ80_08520: sensor histidine kinase [K07718; EC 2.7.13.3]
- KXZ80_05115: accessory gene regulator B family protein [K07813]
- KXZ80_13100: accessory gene regulator B family protein [K07813]
- KXZ80_16195: accessory gene regulator B family protein [K07813]
- KXZ80_06775: ABC transporter permease [K09696]
- KXZ80_06770: ATP-binding cassette domain-containing protein [K09697; EC 7.2.2.4]
- KXZ80_02275: ABC transporter ATP-binding protein [K11631]
- KXZ80_02285: ABC transporter ATP-binding protein [K11631]
- KXZ80_02280: ABC transporter permease [K11632]
- KXZ80_02290: ABC transporter permease [K11632]
- KXZ80_10420: ABC transporter permease [K11632]
- dltC (KXZ80_04175): D-alanine--poly(phosphoribitol) ligase subunit 2 [K14188; EC 6.1.1.13]
- mprF (KXZ80_02375): bifunctional lysylphosphatidylglycerol flippase/synthetase MprF [K14205; EC 2.3.2.3]
- mprF (KXZ80_14010): bifunctional lysylphosphatidylglycerol flippase/synthetase MprF [K14205; EC 2.3.2.3]
- KXZ80_10410: two-component sensor histidine kinase [K18345; EC 2.7.13.3]
- KXZ80_12130: HAMP domain-containing histidine kinase [K18940; EC 2.7.13.3]
- KXZ80_17290: GHKL domain-containing protein [K20339; EC 2.7.13.3]
- KXZ80_04215: sensor histidine kinase [K27884; EC 2.7.13.3]
